A KEGG organism pathway
Organism: Crocuta crocuta (spotted hyena) (Eukaryotes > Animals > Mammals > Carnivora)
The steps and any description are KEGG's general ones. This genome's genes are matched to them by orthology.
Only part of this genome's gene assignments is listed here.

[Interactions and regulation (reference wiring, genes placed by orthology)]
LAT activates PLCG1.
PRKCQ activates CARD10/CARD11 by phosphorylation.
IL1B activates IL1R1.
IL1R1 activates the complex of IRAK1/IRAK4 + MYD88 + TRAF6.
The complex of IRAK1/IRAK4 + MYD88 + TRAF6 activates the complex of TAB1/TAB2/TAB3 + MAP3K7.
144221930 [IGH] binds SYK.
SYK activates BTK by phosphorylation.
The complex of BTK + BLNK activates PLCG2.
PRKCB activates CARD10/CARD11 by phosphorylation.
TNF activates TNFRSF1A.
TNFRSF1A activates the complex of TRAF2/TRAF5 + RIPK1 + TRADD.
The complex of TRAF2/TRAF5 + RIPK1 + TRADD activates the complex of TAB1/TAB2/TAB3 + MAP3K7.
144240619 [EDA] activates EDAR.
EDAR binds EDARADD.
EDARADD binds TRAF6.
TRAF6 activates the complex of TAB1/TAB2/TAB3 + MAP3K7.
The complex of TRAF3 + TRAF6 activates the complex of TAB1/TAB2/TAB3 + MAP3K7.
BIRC2/144236414 [BIRC2_3] ubiquitinates RIPK1.
CYLD inhibits TRAF6.
MAP3K7 activates IKBKB by phosphorylation.
IKBKB phosphorylates NFKBIA.
NFKBIA dissociates from the complex of NFKB1 + RELA.
The complex of NFKB1 + RELA induces expression of BIRC2/144236414 [BIRC2_3], XIAP, BCL2L1, BCL2, GADD45G/GADD45B/GADD45A, TRAF1/TRAF2, NFKB2, CXCL8, IL1B, TNF, TNFAIP3, NFKBIA, PTGS2 and 144219614 [CCL4].
NFKB1 induces expression of CFLAR.
The complex of TIRAP + MYD88 activates the complex of IRAK1/IRAK4 + TRAF6.
The complex of IRAK1/IRAK4 + TRAF6 activates the complex of TAB1/TAB2/TAB3 + MAP3K7.
TICAM1 activates the complex of RIPK1 + TRAF6.
The complex of RIPK1 + TRAF6 activates the complex of TAB1/TAB2/TAB3 + MAP3K7.
TRIM25/144225029 [TRIM25] ubiquitinates RIGI.
RIGI activates TRAF2/TRAF6.
TRAF2/TRAF6 activates the complex of TAB1/TAB2/TAB3 + MAP3K7.
PPP1R13L inhibits RELA.
CD40 binds TRAF6 and the complex of TRAF2 + TRAF3.
The complex of TRAF2 + TRAF3 activates MAP3K14.
MAP3K14 activates CHUK by phosphorylation.
CHUK activates NFKB2 by phosphorylation.
BIRC2/144236414 [BIRC2_3] ubiquitinates TRAF3.
CSNK2B/144224719 [CSNK2B] phosphorylates NFKBIA.
NFKBIA dissociates from the complex of NFKB1 + RELA.
The complex of NFKB1 + RELA induces expression of BCL2L1.
NFKBIA dissociates from the complex of NFKB1 + RELA.
The complex of NFKB1 + RELA induces expression of PLAU and BCL2L1.
TNFSF14 activates LTBR.
LTBR binds the complex of TRAF2 + TRAF5 and the complex of TRAF2 + TRAF3.
The complex of TRAF2 + TRAF5 activates MAP3K14.
MAP3K14 activates the complex of TAB1/TAB2/TAB3 + MAP3K7.
The complex of TRAF2 + TRAF3 activates MAP3K14.
The complex of TRAF6 + TRAF2 activates MAP3K14 and the complex of TAB1/TAB2/TAB3 + MAP3K7.
TNFSF13B activates TNFRSF13C.
TNFRSF13C binds the complex of TRAF2 + TRAF3.
The complex of TRAF2 + TRAF3 activates MAP3K14 and BTK.
BTK activates the complex of IKBKG + CHUK + IKBKB.
The complex of TRAF3 + TRAF6 activates MAP3K14.
NFKB2 induces expression of CCL19, CXCL12, TNFSF13B and ICAM1.

[Genes]
PLCG1 (144243748): phosphatidylinositol phospholipase C, gamma-1 [K01116; EC 3.1.4.11]
PLAU (144243526): urokinase plasminogen activator [K01348; EC 3.4.21.73]
BCL2 (144242671): apoptosis regulator Bcl-2 [K02161]
NFKB1 (144224662): nuclear factor NF-kappa-B p105 subunit [K02580]
RIPK1 (144236404): receptor-interacting serine/threonine-protein kinase 1 [K02861; EC 2.7.11.1]
144224719: casein kinase II subunit beta [K03115]
CSNK2B (144228974): casein kinase II subunit beta [K03115]
TNF (144228961): tumor necrosis factor superfamily, member 2 [K03156]
TNFRSF1A (144227507): tumor necrosis factor receptor superfamily member 1A [K03158]
LTBR (144227504): lymphotoxin beta receptor TNFR superfamily member 3 [K03159]
CD40 (144233338): tumor necrosis factor receptor superfamily member 5 [K03160]
TRADD (144224495): tumor necrosis factor receptor type 1-associated DEATH domain protein [K03171]
TRAF1 (144236284): TNF receptor-associated factor 1 [K03172]
TRAF2 (144237367): TNF receptor-associated factor 2 [K03173; EC 2.3.2.27]
TRAF3 (144241891): TNF receptor-associated factor 3 [K03174]
TRAF6 (144242511): TNF receptor-associated factor 6 [K03175; EC 2.3.2.27]
IL1R1 (144219257): interleukin 1 receptor type I [K04386]
CD14 (144235257): monocyte differentiation antigen CD14 [K04391]
GADD45G (144227652): growth arrest and DNA-damage-inducible protein [K04402]
GADD45B (144228684): growth arrest and DNA-damage-inducible protein [K04402]
GADD45A (144241745): growth arrest and DNA-damage-inducible protein [K04402]
TAB1 (144226509): TAK1-binding protein 1 [K04403]
TAB2 (144241456): TAK1-binding protein 2 [K04404]
MAP3K7 (144220112): mitogen-activated protein kinase kinase kinase 7 [K04427; EC 2.7.11.25]
MAP3K14 (144217957): mitogen-activated protein kinase kinase kinase 14 [K04466; EC 2.7.11.25]
CHUK (144243624): inhibitor of nuclear factor kappa-B kinase subunit alpha [K04467; EC 2.7.11.10]
NFKB2 (144218497): nuclear factor of kappa light polypeptide gene enhancer in B-cells 2 [K04469]
IL1B (144239426): interleukin 1 beta [K04519]
BCL2L1 (144235751): Bcl-2-like 1 (apoptosis regulator Bcl-X) [K04570]
CFLAR (144217867): CASP8 and FADD-like apoptosis regulator [K04724]
XIAP (144231069): E3 ubiquitin-protein ligase XIAP [K04725; EC 2.3.2.27]
ATM (144242478): serine-protein kinase ATM [K04728; EC 2.7.11.1]
MYD88 (144239840): myeloid differentiation primary response protein MyD88 [K04729]
IRAK1 (144236008): interleukin-1 receptor-associated kinase 1 [K04730; EC 2.7.11.1]
IRAK4 (144222687): interleukin-1 receptor-associated kinase 4 [K04733; EC 2.7.11.1]
NFKBIA (144235642): NF-kappa-B inhibitor alpha [K04734]
RELA (144227977): transcription factor p65 [K04735]
TNFRSF13C (144226491): tumor necrosis factor receptor superfamily member 13C [K05151]
EDAR (144235145): tumor necrosis factor receptor superfamily member EDAR [K05162]
LY96 (144221969): lymphocyte antigen 96 [K05400]
TIRAP (144225385): toll-interleukin 1 receptor (TIR) domain-containing adaptor protein [K05403]
TNFSF11 (144232824): tumor necrosis factor ligand superfamily member 11 [K05473]
TNFSF13B (144223212): tumor necrosis factor ligand superfamily member 13B [K05476]
TNFSF14 (144221449): tumor necrosis factor ligand superfamily member 14 [K05477]
144240619: ectodysplasin-A [K05480]
CCL19 (144229805): C-C motif chemokine 19 [K05512]
TICAM1 (144245114): toll-like receptor adapter molecule 1 [K05842]
LYN (144226746): tyrosine-protein kinase Lyn [K05854; EC 2.7.10.2]
SYK (144227658): spleen tyrosine kinase [K05855; EC 2.7.10.2]
PLCG2 (144223356): phosphatidylinositol phospholipase C, gamma-2 [K05859; EC 3.1.4.11]
ICAM1 (144234600): intercellular adhesion molecule 1 [K06490]
144221930: immunoglobulin heavy chain [K06856]
IKBKB (144239110): inhibitor of nuclear factor kappa-B kinase subunit beta [K07209; EC 2.7.11.10]
IKBKG (144229648): inhibitor of nuclear factor kappa-B kinase subunit gamma [K07210]
LAT (144228583): linker for activation of T cells family member 1 [K07362]
CARD11 (144227182): caspase recruitment domain-containing protein 11 [K07367]
BCL10 (144237407): B-cell CLL/lymphoma 10 [K07368]
MALT1 (144242720): mucosa-associated lymphoid tissue lymphoma translocation protein 1 [K07369; EC 3.4.22.-]
BTK (144241811): Bruton agammaglobulinemia tyrosine kinase [K07370; EC 2.7.10.2]
BLNK (144244119): B-cell linker protein [K07371]
CYLD (144220986): ubiquitin carboxyl-terminal hydrolase CYLD [K08601; EC 3.4.19.12]
TRAF5 (144230841): TNF receptor-associated factor 5 [K09849]
CXCL8 (144220146): interleukin 8 [K10030]
CXCL12 (144244888): C-X-C motif chemokine 12 [K10031]
PIDD1 (144239364): leucine-rich repeats and death domain-containing protein [K10130]
UBE2I (144230370): ubiquitin-conjugating enzyme E2 I [K10577]
144225029: tripartite motif-containing protein 25 [K10652; EC 2.3.2.27]
TRIM25 (144230571): tripartite motif-containing protein 25 [K10652; EC 2.3.2.27]
TNFAIP3 (144241486): tumor necrosis factor, alpha-induced protein 3 [K11859; EC 3.4.19.12]
PTGS2 (144230908): prostaglandin-endoperoxide synthase 2 [K11987; EC 1.14.99.1]
RIGI (144229771): ATP-dependent RNA helicase DDX58 [K12646; EC 5.6.2.6]
TAB3 (144216048): TAK1-binding protein 3 [K12793]
144219614: C-C motif chemokine 4 [K12964]
BIRC2 (144236114): baculoviral IAP repeat-containing protein 2/3 [K16060]
144236414: baculoviral IAP repeat-containing protein 2/3 [K16060]
PIAS4 (144217089): E3 SUMO-protein ligase PIAS4 [K16065; EC 2.3.2.27]
ERC1 (144227544): ELKS/RAB6-interacting/CAST family member 1 [K16072]
PRKCQ (144227010): novel protein kinase C theta type [K18052; EC 2.7.11.13]
PRKCB (144228651): classical protein kinase C beta type [K19662; EC 2.7.11.13]
CARD10 (144229886): caspase recruitment domain-containing protein 10 [K20912]
EDARADD (144221259): ectodysplasin-A receptor-associated adapter protein [K23324]
PARP1 (144244580): poly [ADP-ribose] polymerase 1 [K24070; EC 2.4.2.30]
PPP1R13L (144217494): RelA-associated inhibitor [K27356]

This pathway is NF-kappa B signaling pathway - Crocuta crocuta (spotted hyena).
KEGG pathway ccru04064
Class: Environmental Information Processing > Signal transduction
